MapMan bin: Protein modification > phosphorylation > protein serine/threonine phosphatase superfamily > PPP Fe-Zn-dependent phosphatase families > PP1-class phosphatase
Species: Arabidopsis thaliana
Database: MapMan bin assignment (PLAZA 5.0)
Identifier: 18.4.25.1.1
Parent bin: Protein modification > phosphorylation > protein serine/threonine phosphatase superfamily > PPP Fe-Zn-dependent phosphatase families

Genes assigned to this bin (9):
- TOPP9 (Calcineurin-like metallo-phosphoesterase superfamily protein)
- TOPP4 (type one serine/threonine protein phosphatase 4)
- TOPP3 (type one serine/threonine protein phosphatase 3)
- TOPP5 (type one serine/threonine protein phosphatase 5)
- TOPP1 (type one protein phosphatase 1)
- TOPP2 (type one serine/threonine protein phosphatase 2)
- TOPP7 (Calcineurin-like metallo-phosphoesterase superfamily protein)
- TOPP6 (type one serine/threonine protein phosphatase 6)
- TOPP8 (Calcineurin-like metallo-phosphoesterase superfamily protein)
